Organism: Agrococcus carbonis. Proteins placed by automatic annotation (unreviewed entries).

Other members. Genes: efp (SAMN04489719_0246, A0A1H1KZ39)

Pathway: polypeptide chain elongation (protein biosynthesis) in Agrococcus carbonis.
